Organism: Gordonibacter pamelaeae 7-10-1-b. Proteins placed by automatic annotation (unreviewed entries).

Sub-pathway: chorismate from D-erythrose 4-phosphate and phosphoenolpyruvate
Step 3 of 7: 3-dehydroquinate dehydratase (EC 4.2.1.10). Genes: aroQ (GPA_17300, D6E910)
  3-dehydroquinate = 3-dehydroshikimate + H2O [RHEA:21096]
Step 5 of 7: shikimate kinase (EC 2.7.1.71). Genes: aroK (GPA_14070, D6E8H6)
  shikimate + ATP = 3-phosphoshikimate + ADP + H(+) [RHEA:13121]

Not placed at a step:
Other members. Genes: GPA_17240 (D6E909)

Pathway: chorismate biosynthesis (metabolic intermediate biosynthesis) in Gordonibacter pamelaeae 7-10-1-b.
